2763661.3 (emmamglass/ProbioticsAndWomensHealth): Sulfur metabolism
Organism: Bianquea renquensis
3 reactions and 4 genes.
The model file names no subsystems; reactions are grouped by the subsystem or pathway that their identifiers have in BiGG, VMH, KEGG or MetaCyc, so a group may be only a fragment of its pathway.
Identifiers like apak:AP3564_02730 are KEGG genes, often of other species, which seem to stand in for this genome's matching genes.

1. alkanesulfonate, reduced-FMN:oxygen oxidoreductase, EC 1.14.14.5
   Alkanesulfonate + FMNH2 + O2 ⇌ FMN + RCHO + H2O + Sulfite  (cytosol)
   Genes: apak:AP3564_02730 or pam:PANA_1376

2. 3'-Phospho-5'-Adenylyl Sulfate 3'-Phosphohydrolase, EC 3.1.3.7
   H2O + 3-phosphoadenylylsulfate → Phosphate + APS  (cytosol)
   Genes: mrb:Mrub_0480 or cpro:CPRO_25230

3. rxn40040_c
   5 H2O + 8 Cytochrome c3+ + H2S2O3 ⇌ 2 Sulfate + 11 H+ + 8 Cytochrome c2+  (cytosol)

Genes: apak:AP3564_02730, pam:PANA_1376, mrb:Mrub_0480, cpro:CPRO_25230